Organism: Idiomarina fontislapidosi. Proteins placed by automatic annotation (unreviewed entries).

Sub-pathway: S-adenosyl-L-methionine from L-methionine
Step 1 of 1: methionine adenosyltransferase (EC 2.5.1.6). Genes: metK (CWE25_05730, A0A432Y8B2)
  L-methionine + ATP + H2O = S-adenosyl-L-methionine + phosphate + diphosphate [RHEA:21080]

Pathway: S-adenosyl-L-methionine biosynthesis (amino-acid biosynthesis) in Idiomarina fontislapidosi.
